Lj0g3v0116349 targets (part 1 of 3)
Lotus japonicus, PlantRegMap

Method: promoter scan with the factor's binding motif, no further support

Genes with the motif in their promoter (5191):
Lj0g3v0000139, Lj0g3v0000229, Lj0g3v0000269, Lj0g3v0000289, Lj0g3v0000379, Lj0g3v0001539, Lj0g3v0001649, Lj0g3v0001829, Lj0g3v0002129, Lj0g3v0002179, Lj0g3v0002189, Lj0g3v0002219, Lj0g3v0002439, Lj0g3v0002449, Lj0g3v0002519, Lj0g3v0002669, Lj0g3v0002679, Lj0g3v0002759, Lj0g3v0002939, Lj0g3v0002989, Lj0g3v0002999, Lj0g3v0003009, Lj0g3v0003029, Lj0g3v0003049, Lj0g3v0003059,
Lj0g3v0003069, Lj0g3v0003119, Lj0g3v0003129, Lj0g3v0003389, Lj0g3v0003399, Lj0g3v0003419, Lj0g3v0003499, Lj0g3v0003509, Lj0g3v0003519, Lj0g3v0003539, Lj0g3v0004349, Lj0g3v0004399, Lj0g3v0004709, Lj0g3v0004899, Lj0g3v0004969, Lj0g3v0004999, Lj0g3v0005349, Lj0g3v0005459, Lj0g3v0005499, Lj0g3v0005619, Lj0g3v0005909, Lj0g3v0006209, Lj0g3v0006219, Lj0g3v0006229, Lj0g3v0006329,
Lj0g3v0006369, Lj0g3v0006579, Lj0g3v0006599, Lj0g3v0006669, Lj0g3v0006779, Lj0g3v0006799, Lj0g3v0006889, Lj0g3v0007139, Lj0g3v0007149, Lj0g3v0007319, Lj0g3v0007819, Lj0g3v0008259, Lj0g3v0008269, Lj0g3v0008369, Lj0g3v0008459, Lj0g3v0008729, Lj0g3v0009179, Lj0g3v0009239, Lj0g3v0009469, Lj0g3v0009479, Lj0g3v0009749, Lj0g3v0009769, Lj0g3v0010089, Lj0g3v0010329, Lj0g3v0010689,
Lj0g3v0011149, Lj0g3v0011259, Lj0g3v0011309, Lj0g3v0011599, Lj0g3v0012079, Lj0g3v0012229, Lj0g3v0012329, Lj0g3v0012359, Lj0g3v0012609, Lj0g3v0012639, Lj0g3v0012959, Lj0g3v0013169, Lj0g3v0013399, Lj0g3v0013439, Lj0g3v0013599, Lj0g3v0013689, Lj0g3v0013709, Lj0g3v0013919, Lj0g3v0014109, Lj0g3v0014149, Lj0g3v0014189, Lj0g3v0014209, Lj0g3v0014229, Lj0g3v0014239, Lj0g3v0014319,
Lj0g3v0014339, Lj0g3v0014469, Lj0g3v0014519, Lj0g3v0014669, Lj0g3v0014899, Lj0g3v0015049, Lj0g3v0015069, Lj0g3v0015279, Lj0g3v0015429, Lj0g3v0015439, Lj0g3v0015709, Lj0g3v0015799, Lj0g3v0016269, Lj0g3v0016309, Lj0g3v0016329, Lj0g3v0016339, Lj0g3v0016429, Lj0g3v0016739, Lj0g3v0016809, Lj0g3v0016839, Lj0g3v0016849, Lj0g3v0016939, Lj0g3v0017259, Lj0g3v0017299, Lj0g3v0017309,
Lj0g3v0017319, Lj0g3v0017409, Lj0g3v0017449, Lj0g3v0017499, Lj0g3v0017769, Lj0g3v0017789, Lj0g3v0017919, Lj0g3v0018239, Lj0g3v0018659, Lj0g3v0018919, Lj0g3v0018929, Lj0g3v0018949, Lj0g3v0018959, Lj0g3v0018969, Lj0g3v0019209, Lj0g3v0019459, Lj0g3v0019819, Lj0g3v0019909, Lj0g3v0019929, Lj0g3v0019939, Lj0g3v0020069, Lj0g3v0020099, Lj0g3v0020139, Lj0g3v0020199, Lj0g3v0020269,
Lj0g3v0020309, Lj0g3v0020399, Lj0g3v0020509, Lj0g3v0020549, Lj0g3v0020889, Lj0g3v0020909, Lj0g3v0021009, Lj0g3v0021289, Lj0g3v0021359, Lj0g3v0021409, Lj0g3v0021459, Lj0g3v0021469, Lj0g3v0021529, Lj0g3v0021609, Lj0g3v0021809, Lj0g3v0022129, Lj0g3v0022189, Lj0g3v0022229, Lj0g3v0022669, Lj0g3v0022829, Lj0g3v0022839, Lj0g3v0022859, Lj0g3v0022879, Lj0g3v0022889, Lj0g3v0022899,
Lj0g3v0022909, Lj0g3v0022919, Lj0g3v0022959, Lj0g3v0022969, Lj0g3v0022989, Lj0g3v0023079, Lj0g3v0023099, Lj0g3v0023109, Lj0g3v0023179, Lj0g3v0023209, Lj0g3v0023229, Lj0g3v0023259, Lj0g3v0023269, Lj0g3v0023339, Lj0g3v0023349, Lj0g3v0023449, Lj0g3v0023469, Lj0g3v0023569, Lj0g3v0023659, Lj0g3v0023689, Lj0g3v0024009, Lj0g3v0024019, Lj0g3v0024029, Lj0g3v0024049, Lj0g3v0024059,
Lj0g3v0024069, Lj0g3v0024119, Lj0g3v0024219, Lj0g3v0024269, Lj0g3v0024419, Lj0g3v0024769, Lj0g3v0024789, Lj0g3v0026769, Lj0g3v0026859, Lj0g3v0031869, Lj0g3v0032149, Lj0g3v0032159, Lj0g3v0032269, Lj0g3v0032329, Lj0g3v0032359, Lj0g3v0032499, Lj0g3v0032509, Lj0g3v0032659, Lj0g3v0032669, Lj0g3v0032689, Lj0g3v0032699, Lj0g3v0032729, Lj0g3v0032919, Lj0g3v0033089, Lj0g3v0033479,
Lj0g3v0033609, Lj0g3v0033729, Lj0g3v0033739, Lj0g3v0033819, Lj0g3v0034109, Lj0g3v0034119, Lj0g3v0034919, Lj0g3v0034979, Lj0g3v0035339, Lj0g3v0035349, Lj0g3v0035409, Lj0g3v0035489, Lj0g3v0035499, Lj0g3v0035509, Lj0g3v0035519, Lj0g3v0035529, Lj0g3v0035569, Lj0g3v0035769, Lj0g3v0035779, Lj0g3v0035799, Lj0g3v0035819, Lj0g3v0035829, Lj0g3v0036219, Lj0g3v0036259, Lj0g3v0036269,
Lj0g3v0036279, Lj0g3v0036519, Lj0g3v0036609, Lj0g3v0036639, Lj0g3v0036989, Lj0g3v0037069, Lj0g3v0037179, Lj0g3v0037289, Lj0g3v0037579, Lj0g3v0037609, Lj0g3v0037739, Lj0g3v0037759, Lj0g3v0038019, Lj0g3v0038129, Lj0g3v0038139, Lj0g3v0038149, Lj0g3v0038229, Lj0g3v0038269, Lj0g3v0038299, Lj0g3v0038799, Lj0g3v0038849, Lj0g3v0039109, Lj0g3v0039249, Lj0g3v0039289, Lj0g3v0039319,
Lj0g3v0039329, Lj0g3v0039769, Lj0g3v0039779, Lj0g3v0039809, Lj0g3v0039819, Lj0g3v0040609, Lj0g3v0040619, Lj0g3v0040679, Lj0g3v0040689, Lj0g3v0040789, Lj0g3v0040899, Lj0g3v0040999, Lj0g3v0041199, Lj0g3v0041209, Lj0g3v0041229, Lj0g3v0041349, Lj0g3v0041999, Lj0g3v0042029, Lj0g3v0042269, Lj0g3v0042339, Lj0g3v0042479, Lj0g3v0042639, Lj0g3v0042709, Lj0g3v0042759, Lj0g3v0042969,
Lj0g3v0042999, Lj0g3v0043039, Lj0g3v0043349, Lj0g3v0043679, Lj0g3v0043689, Lj0g3v0043879, Lj0g3v0043889, Lj0g3v0043919, Lj0g3v0045099, Lj0g3v0045209, Lj0g3v0045299, Lj0g3v0045419, Lj0g3v0045699, Lj0g3v0045719, Lj0g3v0045729, Lj0g3v0045739, Lj0g3v0045889, Lj0g3v0045969, Lj0g3v0046029, Lj0g3v0046339, Lj0g3v0046559, Lj0g3v0046569, Lj0g3v0046579, Lj0g3v0046639, Lj0g3v0046719,
Lj0g3v0046789, Lj0g3v0046819, Lj0g3v0047249, Lj0g3v0047259, Lj0g3v0047399, Lj0g3v0047489, Lj0g3v0048079, Lj0g3v0048109, Lj0g3v0048289, Lj0g3v0048309, Lj0g3v0048479, Lj0g3v0048879, Lj0g3v0048909, Lj0g3v0048939, Lj0g3v0049239, Lj0g3v0049249, Lj0g3v0049379, Lj0g3v0049389, Lj0g3v0049419, Lj0g3v0049749, Lj0g3v0049789, Lj0g3v0050019, Lj0g3v0050049, Lj0g3v0050059, Lj0g3v0050279,
Lj0g3v0050309, Lj0g3v0050359, Lj0g3v0050469, Lj0g3v0050479, Lj0g3v0050509, Lj0g3v0050519, Lj0g3v0050639, Lj0g3v0054589, Lj0g3v0054609, Lj0g3v0055019, Lj0g3v0055029, Lj0g3v0055139, Lj0g3v0055179, Lj0g3v0055359, Lj0g3v0055489, Lj0g3v0055499, Lj0g3v0055709, Lj0g3v0056199, Lj0g3v0056249, Lj0g3v0056259, Lj0g3v0056439, Lj0g3v0056449, Lj0g3v0056489, Lj0g3v0056499, Lj0g3v0056789,
Lj0g3v0057019, Lj0g3v0057109, Lj0g3v0057119, Lj0g3v0057419, Lj0g3v0057429, Lj0g3v0057559, Lj0g3v0057599, Lj0g3v0057639, Lj0g3v0057649, Lj0g3v0058019, Lj0g3v0058459, Lj0g3v0058559, Lj0g3v0058829, Lj0g3v0058879, Lj0g3v0058939, Lj0g3v0058949, Lj0g3v0059309, Lj0g3v0059319, Lj0g3v0059339, Lj0g3v0059689, Lj0g3v0059759, Lj0g3v0059819, Lj0g3v0060399, Lj0g3v0060599, Lj0g3v0060639,
Lj0g3v0060649, Lj0g3v0060669, Lj0g3v0060679, Lj0g3v0060689, Lj0g3v0060919, Lj0g3v0060989, Lj0g3v0061189, Lj0g3v0061409, Lj0g3v0061419, Lj0g3v0061479, Lj0g3v0061489, Lj0g3v0061509, Lj0g3v0061519, Lj0g3v0061609, Lj0g3v0061619, Lj0g3v0061649, Lj0g3v0062609, Lj0g3v0062779, Lj0g3v0063389, Lj0g3v0063949, Lj0g3v0063969, Lj0g3v0063979, Lj0g3v0063989, Lj0g3v0064099, Lj0g3v0064339,
Lj0g3v0064939, Lj0g3v0064959, Lj0g3v0065099, Lj0g3v0065249, Lj0g3v0065419, Lj0g3v0066249, Lj0g3v0066659, Lj0g3v0067179, Lj0g3v0067259, Lj0g3v0067289, Lj0g3v0067479, Lj0g3v0067589, Lj0g3v0067899, Lj0g3v0068219, Lj0g3v0068379, Lj0g3v0068389, Lj0g3v0068409, Lj0g3v0068419, Lj0g3v0068439, Lj0g3v0068449, Lj0g3v0068929, Lj0g3v0068999, Lj0g3v0069039, Lj0g3v0069049, Lj0g3v0069639,
Lj0g3v0069649, Lj0g3v0069659, Lj0g3v0069689, Lj0g3v0069949, Lj0g3v0070189, Lj0g3v0070229, Lj0g3v0070559, Lj0g3v0070699, Lj0g3v0070829, Lj0g3v0070919, Lj0g3v0071119, Lj0g3v0071469, Lj0g3v0071519, Lj0g3v0071529, Lj0g3v0071739, Lj0g3v0071809, Lj0g3v0071869, Lj0g3v0071949, Lj0g3v0072289, Lj0g3v0072879, Lj0g3v0072919, Lj0g3v0072989, Lj0g3v0073109, Lj0g3v0073199, Lj0g3v0073309,
Lj0g3v0073439, Lj0g3v0073449, Lj0g3v0074139, Lj0g3v0074889, Lj0g3v0074899, Lj0g3v0074909, Lj0g3v0075219, Lj0g3v0075429, Lj0g3v0075439, Lj0g3v0075469, Lj0g3v0075599, Lj0g3v0075639, Lj0g3v0075719, Lj0g3v0075919, Lj0g3v0076429, Lj0g3v0076439, Lj0g3v0076559, Lj0g3v0076669, Lj0g3v0076679, Lj0g3v0076699, Lj0g3v0076709, Lj0g3v0076749, Lj0g3v0077269, Lj0g3v0077389, Lj0g3v0077449,
Lj0g3v0077919, Lj0g3v0078179, Lj0g3v0078209, Lj0g3v0078539, Lj0g3v0078579, Lj0g3v0078789, Lj0g3v0078899, Lj0g3v0079129, Lj0g3v0079459, Lj0g3v0079489, Lj0g3v0079559, Lj0g3v0079569, Lj0g3v0079999, Lj0g3v0080229, Lj0g3v0080309, Lj0g3v0080499, Lj0g3v0081009, Lj0g3v0081019, Lj0g3v0081269, Lj0g3v0081289, Lj0g3v0081439, Lj0g3v0081449, Lj0g3v0082189, Lj0g3v0082199, Lj0g3v0082239,
Lj0g3v0082489, Lj0g3v0082519, Lj0g3v0082719, Lj0g3v0082929, Lj0g3v0083089, Lj0g3v0083099, Lj0g3v0083119, Lj0g3v0083149, Lj0g3v0083309, Lj0g3v0083439, Lj0g3v0083449, Lj0g3v0083629, Lj0g3v0083769, Lj0g3v0083789, Lj0g3v0084239, Lj0g3v0084359, Lj0g3v0084519, Lj0g3v0084529, Lj0g3v0084589, Lj0g3v0085049, Lj0g3v0085179, Lj0g3v0085349, Lj0g3v0085569, Lj0g3v0085629, Lj0g3v0085979,
Lj0g3v0086279, Lj0g3v0086609, Lj0g3v0086759, Lj0g3v0086819, Lj0g3v0087069, Lj0g3v0087599, Lj0g3v0087729, Lj0g3v0088099, Lj0g3v0088109, Lj0g3v0088319, Lj0g3v0088349, Lj0g3v0088379, Lj0g3v0088489, Lj0g3v0088829, Lj0g3v0088839, Lj0g3v0088869, Lj0g3v0088929, Lj0g3v0089169, Lj0g3v0089429, Lj0g3v0089459, Lj0g3v0089479, Lj0g3v0090109, Lj0g3v0090129, Lj0g3v0090149, Lj0g3v0090359,
Lj0g3v0090389, Lj0g3v0090539, Lj0g3v0090829, Lj0g3v0090909, Lj0g3v0090999, Lj0g3v0091149, Lj0g3v0091189, Lj0g3v0091229, Lj0g3v0091689, Lj0g3v0092119, Lj0g3v0092179, Lj0g3v0092219, Lj0g3v0092319, Lj0g3v0093239, Lj0g3v0093249, Lj0g3v0093309, Lj0g3v0093389, Lj0g3v0093809, Lj0g3v0093939, Lj0g3v0093959, Lj0g3v0093999, Lj0g3v0094079, Lj0g3v0094119, Lj0g3v0094339, Lj0g3v0094679,
Lj0g3v0094799, Lj0g3v0095159, Lj0g3v0095179, Lj0g3v0095409, Lj0g3v0095469, Lj0g3v0095479, Lj0g3v0095509, Lj0g3v0095559, Lj0g3v0095599, Lj0g3v0096129, Lj0g3v0096319, Lj0g3v0096549, Lj0g3v0096569, Lj0g3v0096819, Lj0g3v0096999, Lj0g3v0097019, Lj0g3v0097059, Lj0g3v0097399, Lj0g3v0097639, Lj0g3v0097679, Lj0g3v0097709, Lj0g3v0098009, Lj0g3v0098079, Lj0g3v0098139, Lj0g3v0098349,
Lj0g3v0098379, Lj0g3v0098509, Lj0g3v0098839, Lj0g3v0099579, Lj0g3v0099629, Lj0g3v0099789, Lj0g3v0099799, Lj0g3v0099979, Lj0g3v0100499, Lj0g3v0100829, Lj0g3v0100889, Lj0g3v0100919, Lj0g3v0100929, Lj0g3v0101039, Lj0g3v0101539, Lj0g3v0101559, Lj0g3v0101929, Lj0g3v0101949, Lj0g3v0102239, Lj0g3v0102279, Lj0g3v0102309, Lj0g3v0102439, Lj0g3v0102519, Lj0g3v0102569, Lj0g3v0102749,
Lj0g3v0102789, Lj0g3v0102819, Lj0g3v0102829, Lj0g3v0102919, Lj0g3v0103009, Lj0g3v0103019, Lj0g3v0103399, Lj0g3v0103489, Lj0g3v0103609, Lj0g3v0103919, Lj0g3v0103949, Lj0g3v0103999, Lj0g3v0104209, Lj0g3v0104899, Lj0g3v0105189, Lj0g3v0105229, Lj0g3v0105379, Lj0g3v0105389, Lj0g3v0105619, Lj0g3v0105699, Lj0g3v0105749, Lj0g3v0105959, Lj0g3v0105989, Lj0g3v0106229, Lj0g3v0106239,
Lj0g3v0106249, Lj0g3v0106259, Lj0g3v0106279, Lj0g3v0106349, Lj0g3v0106379, Lj0g3v0106469, Lj0g3v0106819, Lj0g3v0107339, Lj0g3v0107559, Lj0g3v0107659, Lj0g3v0108379, Lj0g3v0108529, Lj0g3v0109039, Lj0g3v0109319, Lj0g3v0109329, Lj0g3v0109349, Lj0g3v0109669, Lj0g3v0109709, Lj0g3v0109789, Lj0g3v0109799, Lj0g3v0109949, Lj0g3v0110109, Lj0g3v0110559, Lj0g3v0110569, Lj0g3v0110629,
Lj0g3v0110949, Lj0g3v0110969, Lj0g3v0111069, Lj0g3v0111169, Lj0g3v0111269, Lj0g3v0111489, Lj0g3v0111499, Lj0g3v0111549, Lj0g3v0111909, Lj0g3v0111919, Lj0g3v0111989, Lj0g3v0112299, Lj0g3v0112859, Lj0g3v0112899, Lj0g3v0113039, Lj0g3v0113059, Lj0g3v0113689, Lj0g3v0113699, Lj0g3v0113719, Lj0g3v0114109, Lj0g3v0114349, Lj0g3v0114529, Lj0g3v0114579, Lj0g3v0114689, Lj0g3v0114709,
Lj0g3v0114719, Lj0g3v0114729, Lj0g3v0114859, Lj0g3v0115129, Lj0g3v0115359, Lj0g3v0115449, Lj0g3v0116129, Lj0g3v0116419, Lj0g3v0116619, Lj0g3v0116709, Lj0g3v0117049, Lj0g3v0117059, Lj0g3v0117159, Lj0g3v0117549, Lj0g3v0117969, Lj0g3v0118019, Lj0g3v0118109, Lj0g3v0118319, Lj0g3v0118559, Lj0g3v0118569, Lj0g3v0118579, Lj0g3v0118589, Lj0g3v0118599, Lj0g3v0118619, Lj0g3v0118749,
Lj0g3v0119039, Lj0g3v0119369, Lj0g3v0119689, Lj0g3v0120139, Lj0g3v0120219, Lj0g3v0120319, Lj0g3v0120399, Lj0g3v0120839, Lj0g3v0120919, Lj0g3v0120949, Lj0g3v0121039, Lj0g3v0121679, Lj0g3v0122019, Lj0g3v0122439, Lj0g3v0122709, Lj0g3v0122999, Lj0g3v0123009, Lj0g3v0123109, Lj0g3v0123259, Lj0g3v0123299, Lj0g3v0123769, Lj0g3v0123789, Lj0g3v0123799, Lj0g3v0123929, Lj0g3v0124079,
Lj0g3v0124189, Lj0g3v0124269, Lj0g3v0124319, Lj0g3v0124389, Lj0g3v0124449, Lj0g3v0124499, Lj0g3v0124509, Lj0g3v0124529, Lj0g3v0124539, Lj0g3v0124579, Lj0g3v0124639, Lj0g3v0124719, Lj0g3v0124799, Lj0g3v0124809, Lj0g3v0124839, Lj0g3v0124849, Lj0g3v0124859, Lj0g3v0124919, Lj0g3v0124949, Lj0g3v0125079, Lj0g3v0125319, Lj0g3v0126019, Lj0g3v0126219, Lj0g3v0126229, Lj0g3v0126399,
Lj0g3v0126899, Lj0g3v0126929, Lj0g3v0127149, Lj0g3v0127389, Lj0g3v0127409, Lj0g3v0127419, Lj0g3v0127479, Lj0g3v0127879, Lj0g3v0128169, Lj0g3v0128359, Lj0g3v0129369, Lj0g3v0129499, Lj0g3v0129579, Lj0g3v0129589, Lj0g3v0129939, Lj0g3v0130079, Lj0g3v0130249, Lj0g3v0130419, Lj0g3v0130459, Lj0g3v0130479, Lj0g3v0131339, Lj0g3v0131349, Lj0g3v0131659, Lj0g3v0131809, Lj0g3v0131879,
Lj0g3v0131969, Lj0g3v0132069, Lj0g3v0132479, Lj0g3v0132899, Lj0g3v0132919, Lj0g3v0133079, Lj0g3v0133099, Lj0g3v0133119, Lj0g3v0133189, Lj0g3v0133209, Lj0g3v0133609, Lj0g3v0133649, Lj0g3v0133779, Lj0g3v0134229, Lj0g3v0134359, Lj0g3v0134909, Lj0g3v0135109, Lj0g3v0135119, Lj0g3v0135129, Lj0g3v0135139, Lj0g3v0135219, Lj0g3v0135329, Lj0g3v0135619, Lj0g3v0136039, Lj0g3v0136399,
Lj0g3v0136609, Lj0g3v0136679, Lj0g3v0136949, Lj0g3v0137319, Lj0g3v0137829, Lj0g3v0137999, Lj0g3v0138019, Lj0g3v0138099, Lj0g3v0138179, Lj0g3v0138419, Lj0g3v0138429, Lj0g3v0138469, Lj0g3v0138529, Lj0g3v0138689, Lj0g3v0138849, Lj0g3v0139179, Lj0g3v0139189, Lj0g3v0139359, Lj0g3v0139549, Lj0g3v0139569, Lj0g3v0139779, Lj0g3v0140059, Lj0g3v0140399, Lj0g3v0140579, Lj0g3v0140589,
Lj0g3v0141079, Lj0g3v0141119, Lj0g3v0141159, Lj0g3v0141169, Lj0g3v0141479, Lj0g3v0141489, Lj0g3v0141749, Lj0g3v0141759, Lj0g3v0141769, Lj0g3v0141779, Lj0g3v0141989, Lj0g3v0142119, Lj0g3v0142199, Lj0g3v0142519, Lj0g3v0142549, Lj0g3v0142779, Lj0g3v0142789, Lj0g3v0142799, Lj0g3v0142829, Lj0g3v0142839, Lj0g3v0142999, Lj0g3v0143019, Lj0g3v0143189, Lj0g3v0143329, Lj0g3v0143519,
Lj0g3v0143609, Lj0g3v0143749, Lj0g3v0143949, Lj0g3v0143999, Lj0g3v0144389, Lj0g3v0144449, Lj0g3v0144469, Lj0g3v0144809, Lj0g3v0144849, Lj0g3v0144899, Lj0g3v0145289, Lj0g3v0145299, Lj0g3v0145489, Lj0g3v0145519, Lj0g3v0145549, Lj0g3v0145569, Lj0g3v0145589, Lj0g3v0145699, Lj0g3v0145809, Lj0g3v0146119, Lj0g3v0146129, Lj0g3v0146439, Lj0g3v0146459, Lj0g3v0146469, Lj0g3v0146539,
Lj0g3v0146649, Lj0g3v0147039, Lj0g3v0147099, Lj0g3v0147719, Lj0g3v0148349, Lj0g3v0148459, Lj0g3v0148529, Lj0g3v0148549, Lj0g3v0148609, Lj0g3v0148619, Lj0g3v0148869, Lj0g3v0148929, Lj0g3v0148969, Lj0g3v0149119, Lj0g3v0149309, Lj0g3v0149319, Lj0g3v0149549, Lj0g3v0149559, Lj0g3v0149629, Lj0g3v0149959, Lj0g3v0150009, Lj0g3v0150019, Lj0g3v0150079, Lj0g3v0150309, Lj0g3v0150329,
Lj0g3v0150479.2, Lj0g3v0150829, Lj0g3v0150949, Lj0g3v0151119, Lj0g3v0151319, Lj0g3v0151339, Lj0g3v0151559, Lj0g3v0151649, Lj0g3v0151699, Lj0g3v0151749, Lj0g3v0151759, Lj0g3v0151969, Lj0g3v0152039, Lj0g3v0152209, Lj0g3v0152249, Lj0g3v0152279, Lj0g3v0152289, Lj0g3v0152329, Lj0g3v0152339, Lj0g3v0152409, Lj0g3v0152429, Lj0g3v0152789, Lj0g3v0153449, Lj0g3v0153549, Lj0g3v0153559,
Lj0g3v0153659, Lj0g3v0153669, Lj0g3v0153679, Lj0g3v0153709, Lj0g3v0153909, Lj0g3v0154399, Lj0g3v0154529, Lj0g3v0154669, Lj0g3v0154749, Lj0g3v0155069, Lj0g3v0155159, Lj0g3v0155229, Lj0g3v0155399, Lj0g3v0155409, Lj0g3v0155549, Lj0g3v0155689, Lj0g3v0155699, Lj0g3v0155939, Lj0g3v0155989, Lj0g3v0155999, Lj0g3v0156189, Lj0g3v0156199, Lj0g3v0156519, Lj0g3v0156589, Lj0g3v0156599,
Lj0g3v0156849, Lj0g3v0156889, Lj0g3v0156969, Lj0g3v0157139, Lj0g3v0157389, Lj0g3v0157409, Lj0g3v0157489, Lj0g3v0157609, Lj0g3v0157879, Lj0g3v0158159, Lj0g3v0158279, Lj0g3v0158409, Lj0g3v0158429, Lj0g3v0158779, Lj0g3v0158859, Lj0g3v0159069, Lj0g3v0159089, Lj0g3v0159119, Lj0g3v0159569, Lj0g3v0159899, Lj0g3v0160119, Lj0g3v0160149, Lj0g3v0160229, Lj0g3v0161039, Lj0g3v0161059,
Lj0g3v0161139, Lj0g3v0161229, Lj0g3v0161479, Lj0g3v0161529, Lj0g3v0161539, Lj0g3v0161559, Lj0g3v0161689, Lj0g3v0162039, Lj0g3v0162059, Lj0g3v0162079, Lj0g3v0162409, Lj0g3v0163119, Lj0g3v0163269, Lj0g3v0163409, Lj0g3v0163429, Lj0g3v0163439, Lj0g3v0163719, Lj0g3v0163839, Lj0g3v0163919, Lj0g3v0163939, Lj0g3v0163979, Lj0g3v0164019, Lj0g3v0164049, Lj0g3v0164059, Lj0g3v0164139,
Lj0g3v0164249, Lj0g3v0164279, Lj0g3v0164779, Lj0g3v0164829, Lj0g3v0164929, Lj0g3v0165359, Lj0g3v0165499, Lj0g3v0165709, Lj0g3v0165729, Lj0g3v0165759, Lj0g3v0165959, Lj0g3v0166159, Lj0g3v0166889, Lj0g3v0167269, Lj0g3v0167409, Lj0g3v0167739, Lj0g3v0167859, Lj0g3v0167869, Lj0g3v0168019, Lj0g3v0168169, Lj0g3v0168459, Lj0g3v0168939, Lj0g3v0169199, Lj0g3v0169229, Lj0g3v0169269,
Lj0g3v0169469, Lj0g3v0169689, Lj0g3v0169749, Lj0g3v0169869, Lj0g3v0169919, Lj0g3v0169999, Lj0g3v0170019, Lj0g3v0170039, Lj0g3v0170839, Lj0g3v0170849, Lj0g3v0170879, Lj0g3v0171109, Lj0g3v0171349, Lj0g3v0172189, Lj0g3v0172379, Lj0g3v0172549, Lj0g3v0172559, Lj0g3v0172599, Lj0g3v0172729, Lj0g3v0172769, Lj0g3v0173319, Lj0g3v0173339, Lj0g3v0173419, Lj0g3v0173499, Lj0g3v0173539,
Lj0g3v0174119, Lj0g3v0174519, Lj0g3v0174579, Lj0g3v0174589, Lj0g3v0174689, Lj0g3v0174709, Lj0g3v0174829, Lj0g3v0174889, Lj0g3v0174949, Lj0g3v0175079, Lj0g3v0175179, Lj0g3v0175189, Lj0g3v0175269, Lj0g3v0175279, Lj0g3v0175509, Lj0g3v0175679, Lj0g3v0175899, Lj0g3v0176349, Lj0g3v0176549, Lj0g3v0176759, Lj0g3v0176849, Lj0g3v0176969, Lj0g3v0177269, Lj0g3v0177279, Lj0g3v0177739,
Lj0g3v0177769, Lj0g3v0178039, Lj0g3v0178229, Lj0g3v0178249, Lj0g3v0178279, Lj0g3v0178609, Lj0g3v0178679, Lj0g3v0178739, Lj0g3v0178759, Lj0g3v0178949, Lj0g3v0178979, Lj0g3v0179009, Lj0g3v0179019, Lj0g3v0179039, Lj0g3v0179089, Lj0g3v0179109, Lj0g3v0179159, Lj0g3v0179279, Lj0g3v0179289, Lj0g3v0179449, Lj0g3v0179469, Lj0g3v0179549, Lj0g3v0179689, Lj0g3v0179899, Lj0g3v0179979,
Lj0g3v0179989, Lj0g3v0180139, Lj0g3v0180159, Lj0g3v0181099, Lj0g3v0181329, Lj0g3v0181489, Lj0g3v0181679, Lj0g3v0181729, Lj0g3v0182029, Lj0g3v0182379, Lj0g3v0182389, Lj0g3v0183559, Lj0g3v0183619, Lj0g3v0183699, Lj0g3v0183739, Lj0g3v0183909, Lj0g3v0184969, Lj0g3v0184999, Lj0g3v0185099, Lj0g3v0185259, Lj0g3v0185419, Lj0g3v0185449, Lj0g3v0185479, Lj0g3v0185749, Lj0g3v0185869,
Lj0g3v0186209, Lj0g3v0186249, Lj0g3v0186419, Lj0g3v0186499, Lj0g3v0186609, Lj0g3v0186789, Lj0g3v0186869, Lj0g3v0186909, Lj0g3v0186919, Lj0g3v0187059, Lj0g3v0187399, Lj0g3v0187609, Lj0g3v0187629, Lj0g3v0187639, Lj0g3v0187649, Lj0g3v0187929, Lj0g3v0188129, Lj0g3v0188149, Lj0g3v0188249, Lj0g3v0188489, Lj0g3v0188689, Lj0g3v0189069, Lj0g3v0189469, Lj0g3v0189509, Lj0g3v0189519,
Lj0g3v0189529, Lj0g3v0189539, Lj0g3v0189559, Lj0g3v0189569, Lj0g3v0189809, Lj0g3v0189969, Lj0g3v0189979, Lj0g3v0190609, Lj0g3v0190709, Lj0g3v0190979, Lj0g3v0191369, Lj0g3v0191459, Lj0g3v0191519, Lj0g3v0191549, Lj0g3v0191659, Lj0g3v0191809, Lj0g3v0191989, Lj0g3v0192189, Lj0g3v0192259, Lj0g3v0192299, Lj0g3v0192319, Lj0g3v0192389, Lj0g3v0192429, Lj0g3v0192439, Lj0g3v0192489,
Lj0g3v0192629, Lj0g3v0192639, Lj0g3v0192819, Lj0g3v0192979, Lj0g3v0193089, Lj0g3v0193269, Lj0g3v0193279, Lj0g3v0193289, Lj0g3v0193409, Lj0g3v0193489, Lj0g3v0193529, Lj0g3v0193539, Lj0g3v0193599, Lj0g3v0193669, Lj0g3v0193759, Lj0g3v0193819, Lj0g3v0193859, Lj0g3v0193959, Lj0g3v0194189, Lj0g3v0194349, Lj0g3v0194359, Lj0g3v0194399, Lj0g3v0194409, Lj0g3v0194419, Lj0g3v0194469,
Lj0g3v0194659, Lj0g3v0194719, Lj0g3v0194779, Lj0g3v0195039, Lj0g3v0195249, Lj0g3v0195259, Lj0g3v0195289, Lj0g3v0195729, Lj0g3v0196009, Lj0g3v0196199, Lj0g3v0196249, Lj0g3v0196529, Lj0g3v0196539, Lj0g3v0196579, Lj0g3v0197729, Lj0g3v0197799, Lj0g3v0197809, Lj0g3v0197849, Lj0g3v0198059, Lj0g3v0198269, Lj0g3v0198429, Lj0g3v0198439, Lj0g3v0198469, Lj0g3v0198479, Lj0g3v0198779,
Lj0g3v0198989, Lj0g3v0199279, Lj0g3v0199359, Lj0g3v0199449, Lj0g3v0199509, Lj0g3v0199839, Lj0g3v0199889, Lj0g3v0199959, Lj0g3v0199979, Lj0g3v0200019, Lj0g3v0200189, Lj0g3v0200219, Lj0g3v0200259, Lj0g3v0200319, Lj0g3v0200339, Lj0g3v0200349, Lj0g3v0200659, Lj0g3v0200869, Lj0g3v0200959, Lj0g3v0201129, Lj0g3v0201159, Lj0g3v0201329, Lj0g3v0201419, Lj0g3v0201679, Lj0g3v0201749,
Lj0g3v0202389, Lj0g3v0203149, Lj0g3v0203209, Lj0g3v0203519, Lj0g3v0204419, Lj0g3v0204579, Lj0g3v0204589, Lj0g3v0204689, Lj0g3v0204699, Lj0g3v0204999, Lj0g3v0205169, Lj0g3v0205379, Lj0g3v0205429, Lj0g3v0205439, Lj0g3v0205609, Lj0g3v0205619, Lj0g3v0205689, Lj0g3v0205749, Lj0g3v0205829, Lj0g3v0205989, Lj0g3v0206039, Lj0g3v0206079, Lj0g3v0206309, Lj0g3v0206419, Lj0g3v0206549,
Lj0g3v0206559, Lj0g3v0206759, Lj0g3v0206799, Lj0g3v0206829, Lj0g3v0208099, Lj0g3v0208109, Lj0g3v0208119, Lj0g3v0208129, Lj0g3v0208179, Lj0g3v0208189, Lj0g3v0208389, Lj0g3v0208639, Lj0g3v0208649, Lj0g3v0208719, Lj0g3v0208729, Lj0g3v0209019, Lj0g3v0209259, Lj0g3v0209289, Lj0g3v0209389, Lj0g3v0209439, Lj0g3v0209449, Lj0g3v0209769, Lj0g3v0210149, Lj0g3v0210299, Lj0g3v0210439,
Lj0g3v0210579, Lj0g3v0210819, Lj0g3v0210889, Lj0g3v0211829, Lj0g3v0211839, Lj0g3v0212289, Lj0g3v0212299, Lj0g3v0212469, Lj0g3v0212779, Lj0g3v0212999, Lj0g3v0213129, Lj0g3v0213409, Lj0g3v0214569, Lj0g3v0214609, Lj0g3v0214689, Lj0g3v0214899, Lj0g3v0215209, Lj0g3v0215339, Lj0g3v0215359, Lj0g3v0216009, Lj0g3v0216329, Lj0g3v0216419, Lj0g3v0216539, Lj0g3v0216909, Lj0g3v0217039,
Lj0g3v0217299, Lj0g3v0217499, Lj0g3v0217649, Lj0g3v0217689, Lj0g3v0217819, Lj0g3v0217969, Lj0g3v0218249, Lj0g3v0218379, Lj0g3v0218409, Lj0g3v0218519, Lj0g3v0218669, Lj0g3v0218679, Lj0g3v0218729, Lj0g3v0219139, Lj0g3v0219269, Lj0g3v0219309, Lj0g3v0219319, Lj0g3v0219329, Lj0g3v0219519, Lj0g3v0219699, Lj0g3v0219949, Lj0g3v0220059, Lj0g3v0220369, Lj0g3v0220869, Lj0g3v0221109,
Lj0g3v0221169, Lj0g3v0221289, Lj0g3v0221459, Lj0g3v0221599, Lj0g3v0221849, Lj0g3v0221859, Lj0g3v0221979, Lj0g3v0221989, Lj0g3v0222319, Lj0g3v0222359, Lj0g3v0222399, Lj0g3v0222579, Lj0g3v0222599, Lj0g3v0222609, Lj0g3v0222669, Lj0g3v0222679, Lj0g3v0222759, Lj0g3v0223069, Lj0g3v0223079, Lj0g3v0223199.2, Lj0g3v0223199.3, Lj0g3v0223739, Lj0g3v0223919, Lj0g3v0223959, Lj0g3v0224259,
Lj0g3v0224299, Lj0g3v0224409, Lj0g3v0224549, Lj0g3v0224649, Lj0g3v0225409, Lj0g3v0225449, Lj0g3v0225499, Lj0g3v0225649, Lj0g3v0225769, Lj0g3v0225889, Lj0g3v0225909, Lj0g3v0225999, Lj0g3v0226009, Lj0g3v0226099, Lj0g3v0226249, Lj0g3v0226299, Lj0g3v0226349, Lj0g3v0226399, Lj0g3v0226469, Lj0g3v0226569, Lj0g3v0226649, Lj0g3v0226869, Lj0g3v0226899, Lj0g3v0227099, Lj0g3v0227439,
Lj0g3v0227459, Lj0g3v0227769, Lj0g3v0228059, Lj0g3v0228099, Lj0g3v0228209, Lj0g3v0228219, Lj0g3v0228309, Lj0g3v0228809, Lj0g3v0229089, Lj0g3v0229149, Lj0g3v0229159, Lj0g3v0229169, Lj0g3v0229239, Lj0g3v0229289, Lj0g3v0229299, Lj0g3v0229499, Lj0g3v0229909, Lj0g3v0229919, Lj0g3v0230059, Lj0g3v0230219, Lj0g3v0230419, Lj0g3v0230499, Lj0g3v0230659, Lj0g3v0230759, Lj0g3v0230889,
Lj0g3v0231209, Lj0g3v0231429, Lj0g3v0231439, Lj0g3v0231449, Lj0g3v0231459, Lj0g3v0231519, Lj0g3v0231699, Lj0g3v0231749, Lj0g3v0231759, Lj0g3v0231769, Lj0g3v0231829, Lj0g3v0231929, Lj0g3v0231989, Lj0g3v0232459, Lj0g3v0232469, Lj0g3v0233289, Lj0g3v0234149, Lj0g3v0234399, Lj0g3v0234909, Lj0g3v0234949, Lj0g3v0235009, Lj0g3v0235079, Lj0g3v0235099, Lj0g3v0235119, Lj0g3v0235249,
Lj0g3v0235439, Lj0g3v0235459, Lj0g3v0235469, Lj0g3v0235569, Lj0g3v0235629, Lj0g3v0235889, Lj0g3v0235919, Lj0g3v0235939, Lj0g3v0235989, Lj0g3v0235999, Lj0g3v0236009, Lj0g3v0236189, Lj0g3v0236349, Lj0g3v0236459, Lj0g3v0236489, Lj0g3v0236499, Lj0g3v0236529, Lj0g3v0236599, Lj0g3v0236609, Lj0g3v0236719, Lj0g3v0237089, Lj0g3v0237109, Lj0g3v0237169, Lj0g3v0237179, Lj0g3v0237369,
Lj0g3v0237429, Lj0g3v0237489, Lj0g3v0237719, Lj0g3v0238319, Lj0g3v0238339, Lj0g3v0238509, Lj0g3v0238529, Lj0g3v0238549, Lj0g3v0238569, Lj0g3v0238839, Lj0g3v0239689, Lj0g3v0239889, Lj0g3v0239919, Lj0g3v0240209, Lj0g3v0240219, Lj0g3v0240509, Lj0g3v0240569, Lj0g3v0240799, Lj0g3v0241129, Lj0g3v0241179, Lj0g3v0241199, Lj0g3v0241289, Lj0g3v0241989, Lj0g3v0242089, Lj0g3v0242289,
Lj0g3v0242299, Lj0g3v0242309, Lj0g3v0242329, Lj0g3v0242449, Lj0g3v0242539, Lj0g3v0242549, Lj0g3v0242599, Lj0g3v0242779, Lj0g3v0242839, Lj0g3v0242869, Lj0g3v0242939, Lj0g3v0243009, Lj0g3v0243029, Lj0g3v0243089, Lj0g3v0243229, Lj0g3v0243239, Lj0g3v0243249, Lj0g3v0243259, Lj0g3v0243329, Lj0g3v0243669, Lj0g3v0243879, Lj0g3v0244079, Lj0g3v0244149, Lj0g3v0244159, Lj0g3v0244309,
Lj0g3v0244319, Lj0g3v0244329, Lj0g3v0244419, Lj0g3v0244529, Lj0g3v0244709, Lj0g3v0244929, Lj0g3v0244949, Lj0g3v0244989, Lj0g3v0244999, Lj0g3v0245079, Lj0g3v0245329, Lj0g3v0245389, Lj0g3v0245459, Lj0g3v0245759, Lj0g3v0246129, Lj0g3v0246309, Lj0g3v0246319, Lj0g3v0246399, Lj0g3v0246509, Lj0g3v0246879, Lj0g3v0246889, Lj0g3v0247099, Lj0g3v0247119, Lj0g3v0247349, Lj0g3v0247389,
Lj0g3v0247489, Lj0g3v0247499, Lj0g3v0247609, Lj0g3v0247659, Lj0g3v0247779, Lj0g3v0247809, Lj0g3v0248049, Lj0g3v0248609, Lj0g3v0248659, Lj0g3v0248669, Lj0g3v0248699, Lj0g3v0248709, Lj0g3v0248919, Lj0g3v0248999, Lj0g3v0249009, Lj0g3v0249229, Lj0g3v0249419, Lj0g3v0249969, Lj0g3v0249979, Lj0g3v0250069, Lj0g3v0250109, Lj0g3v0250129, Lj0g3v0250139, Lj0g3v0250329, Lj0g3v0250379,
Lj0g3v0250389, Lj0g3v0250659, Lj0g3v0251289, Lj0g3v0251299, Lj0g3v0251409, Lj0g3v0251859, Lj0g3v0251949, Lj0g3v0252089, Lj0g3v0252349, Lj0g3v0252359, Lj0g3v0252579, Lj0g3v0252639, Lj0g3v0252869, Lj0g3v0252989, Lj0g3v0252999, Lj0g3v0253269, Lj0g3v0253279, Lj0g3v0253809, Lj0g3v0253919, Lj0g3v0253929, Lj0g3v0254089, Lj0g3v0254329, Lj0g3v0254579, Lj0g3v0254879, Lj0g3v0255059,
Lj0g3v0255069, Lj0g3v0255199, Lj0g3v0255379, Lj0g3v0255789, Lj0g3v0256109, Lj0g3v0256249, Lj0g3v0256509, Lj0g3v0256679, Lj0g3v0256729, Lj0g3v0256739, Lj0g3v0256859, Lj0g3v0257069, Lj0g3v0257099, Lj0g3v0257379, Lj0g3v0257469, Lj0g3v0257529, Lj0g3v0257659, Lj0g3v0257829, Lj0g3v0257959, Lj0g3v0257969, Lj0g3v0258009, Lj0g3v0258049, Lj0g3v0258099, Lj0g3v0258199, Lj0g3v0258239,
Lj0g3v0258359, Lj0g3v0258449, Lj0g3v0258489, Lj0g3v0258689, Lj0g3v0258879, Lj0g3v0258929, Lj0g3v0259089, Lj0g3v0259689, Lj0g3v0259729, Lj0g3v0260349, Lj0g3v0260369, Lj0g3v0261329, Lj0g3v0261649, Lj0g3v0261819, Lj0g3v0261859, Lj0g3v0261969, Lj0g3v0262199, Lj0g3v0262209, Lj0g3v0262219, Lj0g3v0262319, Lj0g3v0262679, Lj0g3v0263039, Lj0g3v0263269, Lj0g3v0263539, Lj0g3v0263589,
Lj0g3v0263809, Lj0g3v0264259, Lj0g3v0264349, Lj0g3v0264459, Lj0g3v0264959, Lj0g3v0264969, Lj0g3v0264979, Lj0g3v0265019, Lj0g3v0265029, Lj0g3v0265059, Lj0g3v0265229, Lj0g3v0265239, Lj0g3v0265259, Lj0g3v0265499, Lj0g3v0265849, Lj0g3v0265869, Lj0g3v0266139, Lj0g3v0266649, Lj0g3v0266659, Lj0g3v0266809, Lj0g3v0266909, Lj0g3v0266999, Lj0g3v0267009, Lj0g3v0267189, Lj0g3v0267269,
Lj0g3v0267829, Lj0g3v0268079, Lj0g3v0268169, Lj0g3v0268529, Lj0g3v0268539, Lj0g3v0268749, Lj0g3v0268779, Lj0g3v0268899, Lj0g3v0268909, Lj0g3v0269309, Lj0g3v0269619, Lj0g3v0269849, Lj0g3v0269869, Lj0g3v0269879, Lj0g3v0269909, Lj0g3v0270709, Lj0g3v0270909, Lj0g3v0271109, Lj0g3v0271189, Lj0g3v0271219, Lj0g3v0271239, Lj0g3v0271259, Lj0g3v0271559, Lj0g3v0271769, Lj0g3v0272039
